EMBL GEMs Halomonas boliviensis LC1: Nitrogen metabolism
Organism: Halomonas boliviensis LC1
9 reactions and 8 genes.
The model file names no subsystems; reactions are grouped by the subsystem or pathway that their identifiers have in BiGG, VMH, KEGG or MetaCyc, so a group may be only a fragment of its pathway.

- Agmatine + H2O → H+ + Ammonium + N-Carbamoylputrescine in the cytosol. Agmatine deaminase (EC 3.5.3.12), encoded by WP_007114740.1.
- 2 H+ + 2 H2O + N-Carbamoylputrescine → Bicarbonate + Ammonium + Putrescine in the cytosol. N-carbamoylputrescine amidohydrolase, encoded by WP_040481722.1.
- Cyanate + 3 H+ + Bicarbonate → 2 CO2 + Ammonium in the cytosol. Cyanate aminohydrolase (EC 4.2.1.104), encoded by WP_007111143.1.
- Allantoin + H2O → Allantoate + H+ in the cytosol. Allantoinase (EC 3.5.2.5), encoded by WP_007113773.1.
- ATP + CO2 + Ammonium ⇌ ADP + Carbamoyl phosphate + 2 H+ in the cytosol. Carbamate kinase (EC 2.7.2.2), encoded by WP_007113530.1.
- CO2 + 5,10-Methylenetetrahydrofolate + Nicotinamide adenine dinucleotide - reduced + Ammonium → Glycine + Nicotinamide adenine dinucleotide + 5,6,7,8-Tetrahydrofolate in the cytosol. GLYCL 2 (EC 2.1.2.10), encoded by WP_007114182.1.
- 2 H+ + Nitrate + 2 Reduced ferredoxin → H2O + Nitrite + 2 Oxidized ferredoxin in the cytosol. Ferredoxin-nitrate reductase (EC 1.7.7.2), encoded by WP_007111307.1.
- H2O + O2 + Tyramine → 4-Hydroxyphenylacetaldehyde + Hydrogen peroxide + Ammonium in the periplasm. Tyramine:oxygen oxidoreductase(deaminating)(flavin-containing) (periplasm) (EC 1.4.99.4), no gene assigned.
- 2 H+ + H2O + (-)-Ureidoglycolate → CO2 + Glyoxylate + 2 Ammonium in the cytosol. Ureidoglycolate hydrolase (EC 3.5.3.19), encoded by WP_007113771.1.